UDP-N-acetyl-alpha-D-glucosamine biosynthesis in [Bacillus] selenitireducens MLS10

Class: Nucleotide-sugar biosynthesis. Proteins placed by automatic annotation (unreviewed entries).

Sub-pathway: UDP-N-acetyl-alpha-D-glucosamine from N-acetyl-alpha-D-glucosamine 1-phosphate
Step 1 of 1: UDP-N-acetylglucosamine diphosphorylase (EC 2.7.7.23); glucosamine-1-phosphate N-acetyltransferase (EC 2.3.1.157). Genes: glmU (Bsel_0052, D6XV45)
  N-acetyl-alpha-D-glucosamine 1-phosphate + UTP + H(+) = UDP-N-acetyl-alpha-D-glucosamine + diphosphate [RHEA:13509]
  alpha-D-glucosamine 1-phosphate + acetyl-CoA = N-acetyl-alpha-D-glucosamine 1-phosphate + CoA + H(+) [RHEA:13725]
